2834113.3 (emmamglass/ProbioticsAndWomensHealth): Pentose and glucuronate interconversions
Organism: Alistipes montrealensis
13 reactions and 13 genes.
The model file names no subsystems; reactions are grouped by the subsystem or pathway that their identifiers have in BiGG, VMH, KEGG or MetaCyc, so a group may be only a fragment of its pathway.
Identifiers like ash:AL1_11300 are KEGG genes, often of other species, which seem to stand in for this genome's matching genes.

1. D-mannonate hydro-lyase (rxn03885_c), EC 4.2.1.8
   D-Mannonate -> H2O + 2-keto-3-deoxygluconate  (cytosol)
   Genes: ash:AL1_11300

2. 2-Dehydro-3-deoxy-D-gluconate:NAD+ 5-oxidoreductase (rxn01124_c), EC 1.1.1.125, 1.1.1.127
   NAD + 2-keto-3-deoxygluconate <-> 2,5-Diketo-3-deoxy-D-gluconate + NADH + H+  (cytosol)
   Genes: psac:PSM36_3419 or mhyd:GTQ55_16355

3. 5-Dehydro-4-deoxy-D-glucuronate ketol-isomerase (rxn03043_c), EC 5.3.1.17
   5-Dehydro-4-deoxy-D-glucuronate <-> 2,5-Diketo-3-deoxy-D-gluconate  (cytosol)
   Genes: ash:AL1_00940

4. L-Arabinose aldose-ketose-isomerase (rxn15245_c), EC 5.3.1.4
   alpha-L-Arabinose <-> L-Ribulose  (cytosol)
   Genes: bacc:BRDCF_p1349

5. D-Galacturonate aldose-ketose-isomerase (rxn15293_c), EC 5.3.1.12
   galacturonate <-> D-Tagaturonate  (cytosol)
   Genes: ash:AL1_02740

6. D-Altronate:NAD+ 3-oxidoreductase (rxn01857_c), EC 1.1.1.58
   D-Altronate + NAD <-> NADH + H+ + D-Tagaturonate  (cytosol)
   Genes: ash:AL1_02790

7. 2,5-dioxopentanoate:NADP+ 5-oxidoreductase (rxn00196_c), EC 1.2.1.26, 1.2.1.3
   2,5-Dioxopentanoate + H2O + NADP <-> NADPH + 2-Oxoglutarate + 2 H+  (cytosol)
   Genes: ash:AL1_16690

8. D-Altronate Hydro-Lyase (2-Dehydro-3-Deoxy-D-Gluconate-Forming) (rxn01122_c), EC 4.2.1.7
   D-Altronate -> H2O + 2-keto-3-deoxygluconate  (cytosol)
   Genes: ash:AL1_02800

9. L-ribulose-5-phosphate 4-epimerase (rxn04082_c), EC 5.1.3.4
   L-ribulose-5-phosphate <-> D-Xylulose5-phosphate  (cytosol)
   Genes: myr:MYRA21_3191

10. Atp:L-Xylulose 1-Phosphotransferase (rxn01390_c), EC 2.7.1.5
   L-Lyxulose + ATP <-> ADP + H+ + L-Xylulose 1-phosphate  (cytosol)
   Genes: ald:GFH31_11095

11. L-Xylulose 1-Phosphate Glycolaldehyde-Lyase (Glycerone-Phosphate-Forming) (rxn01308_c), EC 4.1.2.19
   L-Xylulose 1-phosphate <-> Glycerone-phosphate + Glycolaldehyde  (cytosol)
   Genes: acou:A5CBH24_07140

12. beta-D-glucuronoside glucuronosohydrolase (rxn15210_c), EC 3.2.1.31
   Glucuronide + H2O <-> Alcohol + beta-D-Glucuronic acid  (cytosol)
   Genes: ash:AL1_15860

13. D-glucuronate aldose-ketose-isomerase (rxn15213_c), EC 5.3.1.12
   beta-D-Glucuronic acid <-> D-Fructuronate  (cytosol)
   Genes: ash:AL1_02740

Genes: psac:PSM36_3419, mhyd:GTQ55_16355, acou:A5CBH24_07140, ash:AL1_11300, bacc:BRDCF_p1349, ash:AL1_02740, ash:AL1_00940, ash:AL1_16690, ash:AL1_02790, ash:AL1_02800, myr:MYRA21_3191, ald:GFH31_11095, ash:AL1_15860